Organism: Chryseobacterium oranimense. Proteins placed by automatic annotation (unreviewed entries).

Member: lipid IVA 3-deoxy-D-manno-octulosonic acid transferase (EC 2.4.99.12). Genes: SAMN05421866_4298 (A0A1M5X1G8)
  lipid IVA (E. coli) + CMP-3-deoxy-beta-D-manno-octulosonate = alpha-Kdo-(2->6)-lipid IVA (E. coli) + CMP + H(+) [RHEA:28066]

Pathway: LPS core biosynthesis (bacterial outer membrane biogenesis) in Chryseobacterium oranimense.
